Organism: Salvia bowleyana
Source: MapMan bin assignment (PLAZA 5.0)

Genes assigned to this bin (1):
- SalBow6G6056

MapMan bin: Cell wall organisation > hemicellulose > xyloglucan > modification and degradation > 1,2-alpha-fucosidase
Identifier: 21.2.1.2.3
Parent bin: Cell wall organisation > hemicellulose > xyloglucan > modification and degradation
